Organism: Aceticella autotrophica 3443-3Ac, genome GCF_017357865.1 (Clostridia); 9 of 10 orthologous groups of one pathway present.

- PyrB, Asparta (COG0540; Hte carbamoyltransferase, catalytic subunit): ACETAC_RS07315 (WP_284679375.1, 304 aa)
- AllB, Dihydroorotase (COG0044; EC 3.5.2.3): ACETAC_RS07310 (WP_284679374.1, 427 aa)
  (S)-dihydroorotate + H2O = N-carbamoyl-L-aspartate + H(+)
- PyrD, Dihydroorotate dehydrogenase (COG0167; EC 1.3.5.2): ACETAC_RS07295 (WP_284679371.1, 303 aa)
  (S)-dihydroorotate + a quinone = orotate + a quinol
- PyrE, Orotate phosphoribosyltransferase (COG0461; EC 2.4.2.10): ACETAC_RS07290 (WP_284679370.1, 192 aa)
  orotidine 5'-phosphate + diphosphate = orotate + 5-phospho-alpha-D-ribose 1-diphosphate
- PyrF, Orotidine-5'-phosphate decarboxylase (COG0284; EC 4.1.1.23): ACETAC_RS07305 (WP_284679373.1, 306 aa)
  orotidine 5'-phosphate + H(+) = UMP + CO2
- Adk, Adenylate kinase (COG0563; EC 2.7.4.3): ACETAC_RS09960 (WP_284679828.1, 216 aa)
  AMP + ATP = 2 ADP
- PyrH, Uridylate kinase (COG0528; EC 2.7.4.22): ACETAC_RS05260 (WP_284680984.1, 236 aa)
  UMP + ATP = UDP + ADP
- Ndk, Nucleoside diphosphate kinase (COG0105; EC 2.7.4.6): ACETAC_RS03870 (WP_284680730.1, 141 aa)
  (1) a ribonucleoside 5'-diphosphate + ATP = a ribonucleoside 5'-triphosphate + ADP. (2) a 2'-deoxyribonucleoside 5'-diphosphate + ATP = a 2'-deoxyribonucleoside 5'-triphosphate + ADP
- PyrG, CTP synthase (UTP-ammonia lyase) (COG0504; EC 6.3.4.2): ACETAC_RS09425 (WP_284679751.1, 530 aa)
  UTP + L-glutamine + ATP + H2O = CTP + L-glutamate + ADP + phosphate + 2 H(+)
Not found in this genome: PyrC (COG0418)

Pathway or system: Pyrimidine biosynthesis.
